A KEGG organism pathway
Organism: Elizabethkingia meningoseptica (Prokaryotes > Bacteria > Bacteroidota > Elizabethkingia)
The steps and any description are KEGG's general ones. This genome's genes are matched to them by orthology.

[Reactions]
* Octadecanoyl-[acyl-carrier protein] => Oleoyl-[acyl-carrier protein]. Octadecanoyl-[acyl-carrier protein] + 2 Reduced ferredoxin + Oxygen + 2 H+ <=> Oleoyl-[acyl-carrier protein] + 2 Oxidized ferredoxin + 2 H2O (R03370, EC 1.14.19.2). Catalysed by acyl-[acyl-carrier protein] desaturase: BBD33_09835.

The pathway described above: Biosynthesis of unsaturated fatty acids - Elizabethkingia meningoseptica
KEGG pathway emg01040
Class: Metabolism > Lipid metabolism
